Sulfur metabolism in Muribaculaceae bacterium sp8 (metagenomic species pangenome msp_0680c)
Subsystem of Gut microbiome atlas model msp_0680c, a genome-scale metabolic model of Muribaculaceae bacterium sp8 (metagenomic species pangenome msp_0680c). It holds 4 reactions.
The model file names no subsystems; reactions are grouped by the subsystem or pathway that their identifiers have in BiGG, VMH, KEGG or MetaCyc, so a group may be only a fragment of its pathway.

- H2O + 3-phosphoadenylylsulfate => Phosphate + H+ + APS in the cytosol. 3'-Phospho-5'-adenylyl sulfate 3'(2')-phosphohydrolase (EC 3.1.3.7), no gene assigned.
- H2O + O2 + S => H+ + Sulfite in the cytosol. Sulfur:oxygen oxidoreductase (EC 1.13.11.18), no gene assigned.
- H2O + O2 + Sulfite => H2O2 + Sulfate + H+ in the cytosol. Sulfite:oxygen oxidoreductase (EC 1.8.3.1), no gene assigned.
- 3 NADPH + 4 H+ + Sulfite => 3 H2O + 3 NADP + H2S in the cytosol. hydrogen-sulfide:NADP+ oxidoreductase (EC 1.8.1.2, 1.8.2.2), no gene assigned.